Organism: Monochamus alternatus. Proteins placed by automatic annotation (unreviewed entries).

Sub-pathway: (R)-mevalonate from acetyl-CoA
Step 2 of 3: hydroxymethylglutaryl-CoA synthase (EC 2.3.3.10). Genes: A0A1B1UZE6
  acetoacetyl-CoA + acetyl-CoA + H2O = (3S)-3-hydroxy-3-methylglutaryl-CoA + CoA + H(+) [RHEA:10188]

Pathway: (R)-mevalonate biosynthesis (metabolic intermediate biosynthesis) in Monochamus alternatus.
